Organism: Nostoc sphaeroides CCNUC1. Proteins placed by automatic annotation (unreviewed entries).

Sub-pathway: acetyl-CoA from acetate
Step 1 of 2: acetate kinase (EC 2.7.2.1). Genes: ackA (GXM_03285, A0A5P8VZE7)
  acetate + ATP = acetyl phosphate + ADP [RHEA:11352]

Pathway: acetyl-CoA biosynthesis (metabolic intermediate biosynthesis) in Nostoc sphaeroides CCNUC1.
